Organism: Spirodela polyrhiza
Source: MapMan bin assignment (MapMan store resource 545)

CFM-type factor families (6):
spipo6g0020300, spipo3g0093300, spipo19g0034000, spipo16g0010400, spipo18g0007200, spipo10g0045600

Group-II intron helicase (2):
spipo27g0004300, spipo3g0082100

Factor (1):
spipo6g0042000

Factor (1):
spipo0g0119600

Factor (1):
spipo14g0041000

Group-II intron helicase (1):
spipo10g0049400

Factor (1):
spipo21g0043500

Factor (1):
spipo12g0063900

Factor (1):
spipo17g0007300

Factor (1):
spipo2g0037100

MRNA factor (1):
spipo8g0022900

Factor (1):
spipo0g0008000

Factor (4):
spipo12g0022800 spipo4g0069400 spipo7g0013900 spipo9g0056200

Factor (1):
spipo31g0013500

Factor (1):
spipo5g0068900

Factor (1):
spipo1g0087600

Factor (1):
spipo12g0009800

Factor (1):
spipo3g0059800

Factor (1):
spipo0g0000100

Maturase (1):
yp_004769611.1

Ribonuclease (1):
spipo0g0095500

Basal factor (1):
spipo0g0019300

MapMan bin: RNA processing > organelle machinery > pre-RNA splicing > plastidial RNA splicing
Identifier: 16.6.1.1
Parent bin: RNA processing > organelle machinery > pre-RNA splicing
Child terms with annotated genes: RNA processing > organelle machinery > pre-RNA splicing > plastidial RNA splicing > CFM-type splicing factor families (6); RNA processing > organelle machinery > pre-RNA splicing > plastidial RNA splicing > group-II intron splicing RNA helicase (RH3) (2); RNA processing > organelle machinery > pre-RNA splicing > plastidial RNA splicing > splicing factor (mTERF4) (1); RNA processing > organelle machinery > pre-RNA splicing > plastidial RNA splicing > splicing factor (THA8) (1); RNA processing > organelle machinery > pre-RNA splicing > plastidial RNA splicing > splicing factor (cPTH ) (1); RNA processing > organelle machinery > pre-RNA splicing > plastidial RNA splicing > group-II intron splicing RNA helicase (ISE2) (1); RNA processing > organelle machinery > pre-RNA splicing > plastidial RNA splicing > splicing factor (WSL4) (1); RNA processing > organelle machinery > pre-RNA splicing > plastidial RNA splicing > splicing factor (PBF2) (1); RNA processing > organelle machinery > pre-RNA splicing > plastidial RNA splicing > splicing factor (CRR16) (1); RNA processing > organelle machinery > pre-RNA splicing > plastidial RNA splicing > splicing factor (U18-L8) (1); RNA processing > organelle machinery > pre-RNA splicing > plastidial RNA splicing > mRNA processing factor (SOT5) (1); RNA processing > organelle machinery > pre-RNA splicing > plastidial RNA splicing > splicing factor (OTP51) (1); RNA processing > organelle machinery > pre-RNA splicing > plastidial RNA splicing > organelle RNA splicing factor (APO) (4); RNA processing > organelle machinery > pre-RNA splicing > plastidial RNA splicing > splicing factor (PDM3) (1); RNA processing > organelle machinery > pre-RNA splicing > plastidial RNA splicing > splicing factor (PDM4) (1); RNA processing > organelle machinery > pre-RNA splicing > plastidial RNA splicing > splicing factor (OTP70) (1); RNA processing > organelle machinery > pre-RNA splicing > plastidial RNA splicing > splicing factor (HPE1) (1); RNA processing > organelle machinery > pre-RNA splicing > plastidial RNA splicing > trans-splicing factor (EMB2654) (1); RNA processing > organelle machinery > pre-RNA splicing > plastidial RNA splicing > trans-splicing factor (PPR4) (1); RNA processing > organelle machinery > pre-RNA splicing > plastidial RNA splicing > maturase (MatK) (1); RNA processing > organelle machinery > pre-RNA splicing > plastidial RNA splicing > ribonuclease (RNC1) (1); RNA processing > organelle machinery > pre-RNA splicing > plastidial RNA splicing > basal splicing factor (WTF1) (1)
